L-histidine biosynthesis in Rhizobacter gummiphilus

Class: Amino-acid biosynthesis. Proteins placed by automatic annotation (unreviewed entries).

Sub-pathway: L-histidine from 5-phospho-alpha-D-ribose 1-diphosphate
Step 1 of 9: ATP phosphoribosyltransferase (EC 2.4.2.17). Genes: hisG (A4W93_04870, A0A1W6LHH9)
  1-(5-phospho-beta-D-ribosyl)-ATP + diphosphate = 5-phospho-alpha-D-ribose 1-diphosphate + ATP [RHEA:18473]
Step 2 of 9: phosphoribosyl-ATP diphosphatase (EC 3.6.1.31). Genes: hisE (A4W93_21885, A0A1W6LDT1)
  1-(5-phospho-beta-D-ribosyl)-ATP + H2O = 1-(5-phospho-beta-D-ribosyl)-5'-AMP + diphosphate + H(+) [RHEA:22828]
Step 3 of 9: phosphoribosyl-AMP cyclohydrolase (EC 3.5.4.19); phosphoribosyl-ATP diphosphatase (EC 3.6.1.31). Genes: hisI (A4W93_21890, A0A1W6LDN4)
  1-(5-phospho-beta-D-ribosyl)-5'-AMP + H2O = 1-(5-phospho-beta-D-ribosyl)-5-[(5-phospho-beta-D-ribosylamino)methylideneamino]imidazole-4-carboxamide [RHEA:20049]
  1-(5-phospho-beta-D-ribosyl)-ATP + H2O = 1-(5-phospho-beta-D-ribosyl)-5'-AMP + diphosphate + H(+) [RHEA:22828]
Step 4 of 9: 1-(5-phosphoribosyl)-5-[(5-phosphoribosylamino)methylideneamino]imidazole-4-carboxamide isomerase (EC 5.3.1.16). Genes: hisA (A4W93_04895, A0A1W6L551)
  1-(5-phospho-beta-D-ribosyl)-5-[(5-phospho-beta-D-ribosylamino)methylideneamino]imidazole-4-carboxamide = 5-[(5-phospho-1-deoxy-D-ribulos-1-ylimino)methylamino]-1-(5-phospho-beta-D-ribosyl)imidazole-4-carboxamide [RHEA:15469]
Step 5 of 9: imidazole glycerol-phosphate synthase (EC 4.3.2.10). Genes: hisF (A4W93_04900, A0A1W6L4Q1)
  5-[(5-phospho-1-deoxy-D-ribulos-1-ylimino)methylamino]-1-(5-phospho-beta-D-ribosyl)imidazole-4-carboxamide + L-glutamine = D-erythro-1-(imidazol-4-yl)glycerol 3-phosphate + 5-amino-1-(5-phospho-beta-D-ribosyl)imidazole-4-carboxamide + L-glutamate + H(+) [RHEA:24793]
Step 5 of 9: imidazole glycerol-phosphate synthase (EC 4.3.2.10); glutaminase (EC 3.5.1.2). Genes: hisH (A4W93_04890, A0A1W6LHK8)
  5-[(5-phospho-1-deoxy-D-ribulos-1-ylimino)methylamino]-1-(5-phospho-beta-D-ribosyl)imidazole-4-carboxamide + L-glutamine = D-erythro-1-(imidazol-4-yl)glycerol 3-phosphate + 5-amino-1-(5-phospho-beta-D-ribosyl)imidazole-4-carboxamide + L-glutamate + H(+) [RHEA:24793]
  L-glutamine + H2O = L-glutamate + NH4(+) [RHEA:15889]
Step 6 of 9: imidazoleglycerol-phosphate dehydratase (EC 4.2.1.19). Genes: hisB (A4W93_04885, A0A1W6L4P2)
  D-erythro-1-(imidazol-4-yl)glycerol 3-phosphate = 3-(imidazol-4-yl)-2-oxopropyl phosphate + H2O [RHEA:11040]
Step 7 of 9: histidinol-phosphate transaminase (EC 2.6.1.9). Genes: hisC (A4W93_04880, A0A1W6L581)
  L-histidinol phosphate + 2-oxoglutarate = 3-(imidazol-4-yl)-2-oxopropyl phosphate + L-glutamate [RHEA:23744]
Step 9 of 9: histidinol dehydrogenase (EC 1.1.1.23). Genes: hisD (A4W93_04875, A0A1W6L541)
  L-histidinol + 2 NAD(+) + H2O = L-histidine + 2 NADH + 3 H(+) [RHEA:20641]

Not placed at a step:
Other members. Genes: hisZ (A4W93_12935, A0A1W6L920)
